Tetrahydrofolate biosynthesis in Monilinia vaccinii-corymbosi

Class: Cofactor biosynthesis. Proteins placed by automatic annotation (unreviewed entries).

Sub-pathway: 4-aminobenzoate from chorismate
Step 1 of 2: aminodeoxychorismate synthase (EC 2.6.1.85). Genes: DSL72_004542 (A0A8A3P2G8)
  chorismate + L-glutamine = 4-amino-4-deoxychorismate + L-glutamate [RHEA:11672]

Sub-pathway: 7,8-dihydrofolate from 2-amino-4-hydroxy-6-hydroxymethyl-7,8-dihydropteridine diphosphate and 4-aminobenzoate
Step 1 of 2: dihydropteroate synthase (EC 2.5.1.15); 2-amino-4-hydroxy-6-hydroxymethyldihydropteridine diphosphokinase (EC 2.7.6.3); dihydroneopterin aldolase (EC 4.1.2.25). Genes: DSL72_001403 (A0A8A3P5X0)
  (7,8-dihydropterin-6-yl)methyl diphosphate + 4-aminobenzoate = 7,8-dihydropteroate + diphosphate [RHEA:19949]
  6-hydroxymethyl-7,8-dihydropterin + ATP = (7,8-dihydropterin-6-yl)methyl diphosphate + AMP + H(+) [RHEA:11412]
  7,8-dihydroneopterin = 6-hydroxymethyl-7,8-dihydropterin + glycolaldehyde [RHEA:10540]
